MapMan bin: RNA biosynthesis > RNA polymerase II-dependent transcription > transcription co-activation > MEDIATOR complex > tail module > component MED2/MED29/MED32
Species: Citrus clementina
Database: MapMan bin assignment (PLAZA 5.0)
Identifier: 15.3.4.4.3.1
Parent bin: RNA biosynthesis > RNA polymerase II-dependent transcription > transcription co-activation > MEDIATOR complex > tail module

Genes assigned to this bin (1):
- LOC18034218 (mediator of RNA polymerase II transcription subunit 32)
